# Cell wall > cellulose > synthesis > cellulose microfibrils and hemicellulose interaction

Organism: Arabidopsis thaliana
Source: MapMan bin assignment (Mercator4 X4, Ensembl Plants 39)

Cell wall > cellulose > synthesis > cellulose microfibrils and hemicellulose interaction > CTL-type protein (2):
- CTL2 (chitinase-like protein)
- POM1 (Chitinase family protein)

Cell wall > cellulose > synthesis > cellulose microfibrils and hemicellulose interaction > COB-type protein (10):
COBL10, COBL8, IRX6, COBL6, COBL1, COBL5, SHV2, COB, COBL2, COBL11

Identifier: 21.1.1.2
Parent bin: Cell wall > cellulose > synthesis
Child terms with annotated genes: Cell wall > cellulose > synthesis > cellulose microfibrils and hemicellulose interaction > CTL-type protein (2); Cell wall > cellulose > synthesis > cellulose microfibrils and hemicellulose interaction > COB-type protein (10)
